Urate degradation in Aspergillus fumigatus Af293

Class: Purine metabolism. Proteins placed by automatic annotation (unreviewed entries).

Sub-pathway: (S)-allantoin from urate
Step 1 of 3: factor independent urate hydroxylase (EC 1.7.3.3). Genes: AFUA_2G10520 (Q4X1B8)
  urate + O2 + H2O = 5-hydroxyisourate + H2O2 [RHEA:21368]
